Organism: Sphingomonas panacisoli. Proteins placed by automatic annotation (unreviewed entries).

Member: acyl phosphate:glycerol-3-phosphate acyltransferase (EC 2.3.1.275). Genes: plsY (FPZ24_16535, A0A5B8LN94)
  an acyl phosphate + sn-glycerol 3-phosphate = a 1-acyl-sn-glycero-3-phosphate + phosphate [RHEA:34075]
Member: phosphate acyltransferase (EC 2.3.1.274). Genes: plsX (FPZ24_00440, A0A5B8LD92)
  a fatty acyl-[ACP] + phosphate = an acyl phosphate + holo-[ACP] [RHEA:42292]

Pathway: phospholipid metabolism (lipid metabolism) in Sphingomonas panacisoli.
